Lipoprotein biosynthesis (N-acyl transfer) in Acinetobacter calcoaceticus

Class: Protein modification. Proteins placed by automatic annotation (unreviewed entries).

Member: apolipoprotein N-acyltransferase (EC 2.3.1.269). Genes: lnt (EC844_101189, A0A4R1Y714)
  N-terminal S-1,2-diacyl-sn-glyceryl-L-cysteinyl-[lipoprotein] + a glycerophospholipid = N-acyl-S-1,2-diacyl-sn-glyceryl-L-cysteinyl-[lipoprotein] + a 2-acyl-sn-glycero-3-phospholipid + H(+) [RHEA:48228]
